Organism: Hyaloscypha bicolor E. Proteins placed by automatic annotation (unreviewed entries).

Member: 2-methoxy-6-polyprenyl-1,4-benzoquinol methylase (EC 2.1.1.201). Genes: COQ5 (K444DRAFT_597600, A0A2J6SV21)
  a 2-methoxy-6-(all-trans-polyprenyl)benzene-1,4-diol + S-adenosyl-L-methionine = a 5-methoxy-2-methyl-3-(all-trans-polyprenyl)benzene-1,4-diol + S-adenosyl-L-homocysteine + H(+) [RHEA:28286]
Member: 3-demethylubiquinol 3-O-methyltransferase (EC 2.1.1.64); polyprenyldihydroxybenzoate methyltransferase (EC 2.1.1.114). Genes: COQ3 (K444DRAFT_419060, A0A2J6T7D6)
  a 3-demethylubiquinol + S-adenosyl-L-methionine = a ubiquinol + S-adenosyl-L-homocysteine + H(+) [RHEA:44380]
  a 3-demethylubiquinone + S-adenosyl-L-methionine = a ubiquinone + S-adenosyl-L-homocysteine [RHEA:81215]
  a 3,4-dihydroxy-5-(all-trans-polyprenyl)benzoate + S-adenosyl-L-methionine = a 4-hydroxy-3-methoxy-5-(all-trans-polyprenyl)benzoate + S-adenosyl-L-homocysteine + H(+) [RHEA:44452]
Member: 4-hydroxybenzoate polyprenyltransferase (EC 2.5.1.39). Genes: K444DRAFT_160687 (A0A2J6TSM7)
  an all-trans-polyprenyl diphosphate + 4-hydroxybenzoate = a 4-hydroxy-3-(all-trans-polyprenyl)benzoate + diphosphate [RHEA:44504]
Member: 3-demethoxyubiquinol 3-hydroxylase (EC 1.14.99.60). Genes: COQ7 (K444DRAFT_632202, A0A2J6T211)
  a 5-methoxy-2-methyl-3-(all-trans-polyprenyl)benzene-1,4-diol + AH2 + O2 = a 3-demethylubiquinol + A + H2O [RHEA:50908]
Member: 4-hydroxy-3-methoxy-5-polyprenylbenzoate decarboxylase (EC 4.1.1.130). Genes: COQ4 (K444DRAFT_533566, A0A2J6T3B2)
  a 4-hydroxy-3-methoxy-5-(all-trans-polyprenyl)benzoate + H(+) = a 2-methoxy-6-(all-trans-polyprenyl)phenol + CO2 [RHEA:81179]
Member: 2-methoxy-6-polyprenylphenol 4-hydroxylase (EC 1.14.15.46); 4-hydroxy-3-polyprenylbenzoate 5-hydroxylase (EC 1.14.15.45). Genes: COQ6 (K444DRAFT_574371, A0A2J6SLP8)
  a 2-methoxy-6-(all-trans-polyprenyl)phenol + 2 reduced [2Fe-2S]-[ferredoxin] + O2 + 2 H(+) = a 2-methoxy-6-(all-trans-polyprenyl)benzene-1,4-diol + 2 oxidized [2Fe-2S]-[ferredoxin] + H2O [RHEA:81183]
  a 4-hydroxy-3-(all-trans-polyprenyl)benzoate + 2 reduced [2Fe-2S]-[ferredoxin] + O2 + 2 H(+) = a 3,4-dihydroxy-5-(all-trans-polyprenyl)benzoate + 2 oxidized [2Fe-2S]-[ferredoxin] + H2O [RHEA:81195]
Other members. Genes: K444DRAFT_578651 (A0A2J6TW03)

Pathway: ubiquinone biosynthesis (cofactor biosynthesis) in Hyaloscypha bicolor E.
